EMBL GEMs Pilibacter termitis ATCC BAA 1030: Membrane Metabolism
Organism: Pilibacter termitis ATCC BAA 1030
9 reactions.
The model file names no subsystems; reactions are grouped by the subsystem or pathway that their identifiers have in BiGG, VMH, KEGG or MetaCyc, so a group may be only a fragment of its pathway.

reaction | equation | compartment | EC | gene rule | PMID
FASm220 | 3 H+ + (S)-Methylmalonyl-CoA + 2 NADPH + Arachidic acid → CO2 + CoA + H2O + 2 NADP+ + Methyl behenic acid | cytosol | - | - | -
FASm240 | 3 H+ + (S)-Methylmalonyl-CoA + 2 NADPH + Methyl behenic acid → CO2 + CoA + H2O + 2 NADP+ + Dimethyl lignoceric acid | cytosol | - | - | -
FASm260 | 3 H+ + (S)-Methylmalonyl-CoA + 2 NADPH + Dimethyl lignoceric acid → CO2 + CoA + H2O + 2 NADP+ + Tri-methyl hexacosanoate | cytosol | - | - | -
FASm280 | 3 H+ + (S)-Methylmalonyl-CoA + 2 NADPH + Tri-methyl hexacosanoate → CO2 + CoA + H2O + 2 NADP+ + Tetra-methyl octacosanoate | cytosol | - | - | -
PDIMAS | 2 H+ + 2 Tetra-methyl octacosanoate + Phthiocerol A → 2 H2O + Phthiocerol dimycocerosate A (Mtb) | cytosol | - | - | -
PREPTHS | 14 H+ + 2 Malonyl-CoA + 2 (S)-Methylmalonyl-CoA + 10 NADPH + Eicosanoyl-ACP (n-C20:0) → 2 CO2 + 4 CoA + 5 H2O + 10 NADP+ + Phthiocerol precursor bound ACP | cytosol | - | - | -
PREPHACPH | H2O + Phthiocerol precursor bound ACP → Acyl carrier protein + H+ + Phthiocerol precursor | cytosol | - | - | -
PHTHDLS | H+ + Phthiocerol precursor → CO2 + Phthiodolone | cytosol | - | - | -
PHTHS | S-Adenosyl-L-methionine + NADPH + Phthiodolone → S-Adenosyl-L-homocysteine + NADP+ + Phthiocerol A | cytosol | - | - | -